Chlamydia suis 4.1.4.2-3
========================

Carbohydrate-active enzymes of this genome, by CAZy family (locus or protein name [GenBank protein]).
Taxonomy ID: 83559
Lineage: cellular organisms; Bacteria; Pseudomonadati; PVC group; Chlamydiota; Chlamydiia; Chlamydiales; Chlamydiaceae; Chlamydia/Chlamydophila group; Chlamydia
Glycoside Hydrolases (GH) in 4 proteins; GlycosylTransferases (GT) in 9 proteins; Carbohydrate Esterases (CE) in 1 proteins; Carbohydrate-Binding Modules (CBM) in 4 proteins

GH77 (1): INQ83_03010 [QYC73187.1]
GH171 (1): INQ83_01055 [QYC73691.1]
GT5 (1): INQ83_02130 (GlgA) [QYC73880.1]
GT19 (1): INQ83_04770 (LpxB) [QYC73496.1]
GT28 (1): INQ83_01950 (MurG) [QYC73845.1]
GT30 (1): INQ83_03670 (WaaA) [QYC73296.1]
GT35 (1): INQ83_03885 [QYC73333.1]
GT44 (2): INQ83_03440 [QYC73262.1]; INQ83_03435 [QYC73261.1]
GT119 (2): INQ83_01945 (FtsW) [QYC73844.1]; INQ83_01710 [QYC73805.1]
CE11 (1): INQ83_00680 [QYC73624.1]
CBM48+GH13 (2): INQ83_02780 [QYC73146.1]; INQ83_02510 (GlgB) [QYC73098.1]
CBM50 (1): INQ83_01030 [QYC73687.1]
CBM50+CBM50 (1): INQ83_01940 [QYC73843.1]